XMP biosynthesis via salvage pathway in Tropicimonas isoalkanivorans

Class: Purine metabolism. Proteins placed by automatic annotation (unreviewed entries).

Sub-pathway: XMP from xanthine
Step 1 of 1: xanthine phosphoribosyltransferase (EC 2.4.2.22); hypoxanthine phosphoribosyltransferase (EC 2.4.2.8). Genes: gpt (SAMN04488094_101537, A0A1I1E3J3)
  XMP + diphosphate = xanthine + 5-phospho-alpha-D-ribose 1-diphosphate [RHEA:10800]
  GMP + diphosphate = guanine + 5-phospho-alpha-D-ribose 1-diphosphate [RHEA:25424]
  IMP + diphosphate = hypoxanthine + 5-phospho-alpha-D-ribose 1-diphosphate [RHEA:17973]
